Glutamate metabolism in Bacteroides cellulosilyticus ERR1022414
Subsystem of AGORA2 Bacteroides cellulosilyticus ERR1022414, a genome-scale metabolic model of Bacteroides cellulosilyticus ERR1022414, version 2.01. It holds 7 reactions and 12 genes.

reaction | equation | compartment | EC | gene rule | PMID
glutamate racemase | D-Glutamate ⇌ L-glutamate | cytosol | 5.1.1.3 | ERR1022414.contigs.RAST.CDS.5270 | -
Glutamine Synthetase | ATP + L-glutamate + Ammonium → ADP + L-glutamine + H+ + phosphate | cytosol | 6.3.1.2 | (ERR1022414.contigs.RAST.CDS.1042 or ERR1022414.contigs.RAST.CDS.121) or ERR1022414.contigs.RAST.CDS.1152 | -
glutaminase | L-glutamine + H2O → L-glutamate + Ammonium | cytosol | 1.4.1.13, 1.4.7.1, 3.5.1.2, 3.5.1.38, 4.3.3.6, 6.3.4.2, 6.3.5.2, 6.3.5.4, 6.3.5.5 | (ERR1022414.contigs.RAST.CDS.4008 or ERR1022414.contigs.RAST.CDS.3849) or ERR1022414.contigs.RAST.CDS.4543 | -
Glutamate Decarboxylase | L-glutamate + H+ → 4-Aminobutanoate + CO2 | cytosol | 4.1.1.15 | ERR1022414.contigs.RAST.CDS.3850 | -
glutamate dehydrogenase (NAD) | L-glutamate + H2O + NAD+ → 2-Oxoglutarate + H+ + NADH + Ammonium | cytosol | 1.4.1.4 | ERR1022414.contigs.RAST.CDS.4156 or ERR1022414.contigs.RAST.CDS.4132 | -
glutamate dehydrogenase (NADP) | L-glutamate + H2O + NADP+ ⇌ 2-Oxoglutarate + H+ + NADPH + Ammonium | cytosol | 1.4.1.4 | ERR1022414.contigs.RAST.CDS.4132 | -
L-Glutamate:NADP+ oxidoreductase (transaminating) | 2 L-glutamate + NADP+ ⇌ 2-Oxoglutarate + L-glutamine + H+ + NADPH | cytosol | 1.4.1.13 | ERR1022414.contigs.RAST.CDS.2816 and ERR1022414.contigs.RAST.CDS.2815 | -

Genes: ERR1022414.contigs.RAST.CDS.1042, ERR1022414.contigs.RAST.CDS.121, ERR1022414.contigs.RAST.CDS.1152, ERR1022414.contigs.RAST.CDS.3850, ERR1022414.contigs.RAST.CDS.4156, ERR1022414.contigs.RAST.CDS.4132, ERR1022414.contigs.RAST.CDS.4008, ERR1022414.contigs.RAST.CDS.3849, ERR1022414.contigs.RAST.CDS.4543, ERR1022414.contigs.RAST.CDS.2816, ERR1022414.contigs.RAST.CDS.2815, ERR1022414.contigs.RAST.CDS.5270